# Cell wall organisation > cell wall hydroxycinnamic acids > hydroxycinnamaldehyde dehydrogenase

Organism: Solanum tuberosum
Source: MapMan bin assignment (PLAZA 5.0)

Genes assigned to this bin (1):
- LOC102591575 (aldehyde dehydrogenase family 2 member C4-like)

Identifier: 21.5.1
Parent bin: Cell wall organisation > cell wall hydroxycinnamic acids
